L-phenylalanine degradation in Bizionia argentinensis JUB59

Class: Amino-acid degradation. Proteins placed by automatic annotation (unreviewed entries).

Other members. Genes: fahA (BZARG_2502, G2EFM0)
